Organism: Carnobacterium iners. Proteins placed by automatic annotation (unreviewed entries).

Sub-pathway: NH(3) and pyruvate from L-alanine
Step 1 of 1: alanine dehydrogenase (EC 1.4.1.1). Genes: SAMN04488700_0227 (A0A1X7MRV3)
  L-alanine + NAD(+) + H2O = pyruvate + NH4(+) + NADH + H(+) [RHEA:18405]

Pathway: L-alanine degradation via dehydrogenase pathway (amino-acid degradation) in Carnobacterium iners.
